DNA replication in Shewanella violacea DSS12

Class: Genetic information processing. Proteins placed by automatic annotation (unreviewed entries).

Member: ribonucleoside-diphosphate reductase (EC 1.17.4.1). Genes: nrdA (SVI_2064, D4ZK36)
  a 2'-deoxyribonucleoside 5'-diphosphate + [thioredoxin]-disulfide + H2O = a ribonucleoside 5'-diphosphate + [thioredoxin]-dithiol [RHEA:23252]
Other members. Genes: nrdB (SVI_2063, D4ZK35)
